Clusters of the STRING functional association network
Organism: Gossypium raimondii
Each line gives the genes, then the name.

A0A0D2M4I5, A0A0D2NS94, A0A0D2P2L4, A0A0D2PIL9, A0A0D2Q5L3, A0A0D2QH57, A0A0D2QLZ6, A0A0D2QUQ5, A0A0D2RQI5, A0A0D2S8W6, A0A0D2SHK4, A0A0D2SXG7, A0A0D2T320 -> Mixed, incl. Reversibly glycosylated polypeptide, and Triphosphatase activity
A0A0D2NS94, A0A0D2Q5L3, A0A0D2QLZ6, A0A0D2QUQ5, A0A0D2S8W6, A0A0D2SHK4, A0A0D2T320 -> Mixed, incl. Reversibly glycosylated polypeptide, and Response to UV-A
A0A0D2Q631, A0A0D2S618, A0A0D2TRN6, A0A0D2U4R4, A0A0D2V6U7 -> Viral life cycle, and Fasciclin-like arabinogalactan protein 15/16/17/18
A0A0D2QI68, A0A0D2RJT8, A0A0D2S5R8, A0A0D2SR84, A0A0D2VNA8 -> Cysteine oxygenase/2-aminoethanethiol dioxygenase, and Glucose-6-phosphate exchanger SLC37A1/ SLC37A2
A0A0D2M544, A0A0D2MG87, A0A0D2P482, A0A0D2Q0L5, A0A0D2Q159, A0A0D2QHA2, A0A0D2QRQ7, A0A0D2QX15, A0A0D2RKM0, A0A0D2TAB2, A0A0D2TK76, A0A0D2TTA4, A0A0D2U7Y5, A0A0D2VCP2, A0A0D2VLK2, A0A0D2VSM2 -> VID27 C-terminal WD40-like domain, and Sugar phosphate transporter domain
A0A0D2P482, A0A0D2Q0L5, A0A0D2Q159, A0A0D2QRQ7, A0A0D2QX15, A0A0D2RKM0, A0A0D2TK76, A0A0D2TTA4, A0A0D2VCP2, A0A0D2VSM2 -> Sugar phosphate transporter domain, and VID27 C-terminal WD40-like domain
A0A0D2P482, A0A0D2Q0L5, A0A0D2Q159, A0A0D2RKM0, A0A0D2VCP2 -> Mixed, incl. VID27 C-terminal WD40-like domain, and ABC transporter C family, six-transmembrane helical domain 2
A0A0D2M544, A0A0D2QHA2, A0A0D2TAB2, A0A0D2U7Y5, A0A0D2VLK2 -> Mixed, incl. VID27 C-terminal WD40-like domain, and Phospholipase A1-II
A0A0D2MDT5, A0A0D2N3J2, A0A0D2NU23, A0A0D2P660, A0A0D2P7Q0, A0A0D2PAI0, A0A0D2PBY0, A0A0D2PLG6, A0A0D2PU91, A0A0D2PUG3, A0A0D2PWL7, A0A0D2Q253, A0A0D2Q376, A0A0D2QCT0, A0A0D2QHB1, A0A0D2QNC6, A0A0D2QQ73, A0A0D2QV74, A0A0D2QZB3, A0A0D2R430, A0A0D2R8T0, A0A0D2RBT4, A0A0D2RE89, A0A0D2RIS9, A0A0D2RQ93, A0A0D2RV40, A0A0D2RXZ9, A0A0D2S0P9, A0A0D2S1Y1, A0A0D2S263, A0A0D2S667, A0A0D2S8F9, A0A0D2S8W5, A0A0D2SAZ2, A0A0D2SCD4, A0A0D2SKE0, A0A0D2SU47, A0A0D2SVN3, A0A0D2TCI6, A0A0D2TGM3, A0A0D2TGP0, A0A0D2TKU2, A0A0D2TP76, A0A0D2TW92, A0A0D2TYJ7, A0A0D2U1W1, A0A0D2U4Q0, A0A0D2U7T2, A0A0D2UAI1, A0A0D2UH82, A0A0D2UJ77, A0A0D2UKZ8, A0A0D2V3W4, A0A0D2V6X2, A0A0D2VCS8, A0A0D2VV52, A0A0D2VVQ2, A0A0D2VVV9, B2ZAR2_GOSRA -> DNA binding domain, and Domain in transcription factors and synapse-associated proteins
A0A0D2MDT5, A0A0D2N3J2, A0A0D2NU23, A0A0D2P7Q0, A0A0D2PAI0, A0A0D2PBY0, A0A0D2PLG6, A0A0D2PU91, A0A0D2PUG3, A0A0D2PWL7, A0A0D2Q253, A0A0D2QCT0, A0A0D2QHB1, A0A0D2QNC6, A0A0D2QQ73, A0A0D2QV74, A0A0D2QZB3, A0A0D2R430, A0A0D2R8T0, A0A0D2RBT4, A0A0D2RIS9, A0A0D2RQ93, A0A0D2RV40, A0A0D2RXZ9, A0A0D2S0P9, A0A0D2S263, A0A0D2S667, A0A0D2S8F9, A0A0D2S8W5, A0A0D2SAZ2, A0A0D2SCD4, A0A0D2SKE0, A0A0D2SU47, A0A0D2TCI6, A0A0D2TGM3, A0A0D2TGP0, A0A0D2TKU2, A0A0D2TP76, A0A0D2TW92, A0A0D2U4Q0, A0A0D2UAI1, A0A0D2UH82, A0A0D2UJ77, A0A0D2UKZ8, A0A0D2V3W4, A0A0D2V6X2, A0A0D2VCS8, A0A0D2VV52, A0A0D2VVQ2, A0A0D2VVV9, B2ZAR2_GOSRA -> DNA binding domain
A0A0D2MDT5, A0A0D2N3J2, A0A0D2NU23, A0A0D2P7Q0, A0A0D2PBY0, A0A0D2PLG6, A0A0D2PU91, A0A0D2PUG3, A0A0D2PWL7, A0A0D2Q253, A0A0D2QNC6, A0A0D2QQ73, A0A0D2QZB3, A0A0D2R430, A0A0D2R8T0, A0A0D2RBT4, A0A0D2RV40, A0A0D2S263, A0A0D2S667, A0A0D2S8F9, A0A0D2S8W5, A0A0D2SCD4, A0A0D2TCI6, A0A0D2TGM3, A0A0D2TGP0, A0A0D2TKU2, A0A0D2UAI1, A0A0D2UH82, A0A0D2UJ77, A0A0D2UKZ8, A0A0D2VV52, A0A0D2VVQ2 -> DNA binding domain
A0A0D2N3J2, A0A0D2P7Q0, A0A0D2PU91, A0A0D2PWL7, A0A0D2Q253, A0A0D2QNC6, A0A0D2QQ73, A0A0D2QZB3, A0A0D2R430, A0A0D2RBT4, A0A0D2RV40, A0A0D2S263, A0A0D2S667, A0A0D2S8F9, A0A0D2S8W5, A0A0D2SCD4, A0A0D2TCI6, A0A0D2TGM3, A0A0D2TGP0, A0A0D2TKU2, A0A0D2UH82, A0A0D2UJ77, A0A0D2UKZ8, A0A0D2VV52, A0A0D2VVQ2 -> DNA binding domain
A0A0D2P7Q0, A0A0D2PU91, A0A0D2PWL7, A0A0D2QNC6, A0A0D2QQ73, A0A0D2QZB3, A0A0D2R430, A0A0D2RBT4, A0A0D2RV40, A0A0D2S263, A0A0D2S667, A0A0D2S8F9, A0A0D2S8W5, A0A0D2SCD4, A0A0D2TGM3, A0A0D2TKU2, A0A0D2UH82, A0A0D2UJ77, A0A0D2UKZ8 -> Mixed, incl. Response to chitin, and Transforming growth factor beta regulator 1
A0A0D2PU91, A0A0D2PWL7, A0A0D2QQ73, A0A0D2QZB3, A0A0D2RBT4, A0A0D2RV40, A0A0D2S263, A0A0D2S8F9, A0A0D2S8W5, A0A0D2SCD4, A0A0D2UH82, A0A0D2UJ77, A0A0D2UKZ8 -> Mixed, incl. Response to chitin, and Transforming growth factor beta regulator 1
A0A0D2PU91, A0A0D2RBT4, A0A0D2S8F9, A0A0D2SCD4, A0A0D2UJ77 -> Response to chitin, and DNA binding domain
A0A0D2PWL7, A0A0D2QZB3, A0A0D2RV40, A0A0D2S263, A0A0D2S8W5, A0A0D2UKZ8 -> Transforming growth factor beta regulator 1, and Response to chitin
A0A0D2N3J2, A0A0D2Q253, A0A0D2TCI6, A0A0D2TGP0, A0A0D2VV52, A0A0D2VVQ2 -> Domain in transcription factors and synapse-associated proteins, and DNA binding domain
A0A0D2PBY0, A0A0D2PLG6, A0A0D2PUG3, A0A0D2R8T0, A0A0D2UAI1 -> WRKY transcription factor, group IIc, and Response to ozone
A0A0D2PAI0, A0A0D2QCT0, A0A0D2QHB1, A0A0D2QV74, A0A0D2RIS9, A0A0D2RQ93, A0A0D2RXZ9, A0A0D2S0P9, A0A0D2SAZ2, A0A0D2SKE0, A0A0D2SU47, A0A0D2TP76, A0A0D2TW92, A0A0D2U4Q0, A0A0D2V3W4, A0A0D2V6X2, A0A0D2VCS8, A0A0D2VVV9, B2ZAR2_GOSRA -> DNA binding domain, and Potential DNA-binding domain
A0A0D2PAI0, A0A0D2QCT0, A0A0D2RIS9, A0A0D2RXZ9, A0A0D2SU47, A0A0D2TP76, A0A0D2VCS8 -> Mixed, incl. Potential DNA-binding domain, and Domain in transcription factors and synapse-associated proteins
A0A0D2MC99, A0A0D2MSZ9, LSM4, A0A0D2MYY0, LSM8, LSM3, A0A0D2NNK7, A0A0D2NT35, A0A0D2P698, LSM5, A0A0D2PJF4, A0A0D2PL19, A0A0D2PTC7, LSM1, A0A0D2PTQ0, A0A0D2PVM6, A0A0D2PXJ3, A0A0D2Q0A4, A0A0D2QPS0, A0A0D2QWG3, A0A0D2R1K3, LSM1-2, A0A0D2RYM1, A0A0D2S8G1, A0A0D2S960, A0A0D2SDS2, A0A0D2SJG0, LSM1-3, LSM5-2, A0A0D2STW4, A0A0D2SWD0, A0A0D2SYC4, LSM4-2, A0A0D2T920, A0A0D2TCZ0, LSM1-4, A0A0D2U2D9, A0A0D2U4I0, LSM3-2, A0A0D2UD43, A0A0D2UI95, A0A0D2UNC7, A0A0D2V4Q0, A0A0D2VK73, A0A0D2VY85 -> mRNA decay by 5 to 3 exoribonuclease, and Diphosphoinositol polyphosphate phosphohydrolase-like, NUDIX domain
A0A0D2QHB1, A0A0D2QV74, A0A0D2SKE0, A0A0D2U4Q0, A0A0D2V6X2 -> Expansin, and Zn-cluster domain
A0A0D2P660, A0A0D2Q376, A0A0D2RE89, A0A0D2S1Y1, A0A0D2U7T2 -> Mixed, incl. Disordered region downstream of MFMR, and Domain in transcription factors and synapse-associated proteins
A0A0D2P934, A0A0D2PSV2, A0A0D2PUY3, A0A0D2TTU8, A0A0D2TW14, A0A0D2UDR2 -> Mixed, incl. Viral life cycle, and Domain in transcription factors and synapse-associated proteins
A0A0D2MC99, A0A0D2MSZ9, LSM4, A0A0D2MYY0, LSM8, LSM3, A0A0D2NNK7, A0A0D2NT35, A0A0D2P698, LSM5, A0A0D2PJF4, A0A0D2PL19, A0A0D2PTC7, LSM1, A0A0D2PTQ0, A0A0D2PXJ3, A0A0D2Q0A4, A0A0D2QPS0, A0A0D2QWG3, A0A0D2R1K3, LSM1-2, A0A0D2RYM1, A0A0D2S8G1, A0A0D2S960, A0A0D2SDS2, A0A0D2SJG0, LSM1-3, LSM5-2, A0A0D2STW4, A0A0D2SWD0, LSM4-2, A0A0D2TCZ0, LSM1-4, A0A0D2U2D9, A0A0D2U4I0, LSM3-2, A0A0D2UI95, A0A0D2V4Q0, A0A0D2VK73, A0A0D2VY85 -> mRNA decay by 5 to 3 exoribonuclease, and Diphosphoinositol polyphosphate phosphohydrolase-like, NUDIX domain
A0A0D2M0K7, A0A0D2N383, A0A0D2QFU5, A0A0D2QNK9, A0A0D2RH84, A0A0D2TQX9, MYB1 -> Mixed, incl. Single myb histone 1-6, and Cinnamic acid metabolic process
A0A0D2MYS8, A0A0D2NWQ5, A0A0D2TBH1, A0A0D2TQI1, A0A0D2TRP4 -> RF2-like transcription factor, bZIP domain, and WRKY transcription factor, plant
A0A0D2QI47, A0A0D2R089, A0A0D2R3G8, A0A0D2T274, A0A0D2V0H1, A0A0D2VGX5, A0A0D2VL90 -> Viral life cycle, and Protein of unknown function (DUF679)
A0A0D2MC99, A0A0D2MSZ9, LSM4, A0A0D2MYY0, LSM8, LSM3, A0A0D2NNK7, A0A0D2NT35, A0A0D2P698, LSM5, A0A0D2PJF4, A0A0D2PL19, A0A0D2PTC7, LSM1, A0A0D2Q0A4, A0A0D2QPS0, A0A0D2QWG3, A0A0D2R1K3, LSM1-2, A0A0D2RYM1, A0A0D2S8G1, A0A0D2S960, A0A0D2SDS2, A0A0D2SJG0, LSM1-3, LSM5-2, A0A0D2STW4, A0A0D2SWD0, LSM4-2, A0A0D2TCZ0, LSM1-4, A0A0D2U2D9, LSM3-2, A0A0D2VK73, A0A0D2VY85 -> mRNA decay by 5 to 3 exoribonuclease, and Lsm interaction motif
A0A0D2PD41, A0A0D2PWJ3, A0A0D2RDF6, A0A0D2RUP2, A0A0D2SHR9, A0A0D2TPY1, A0A0D2UNE0 -> Mixed, incl. Negative regulation of seed germination, and Domain in transcription factors and synapse-associated proteins
A0A0D2LQL3, A0A0D2LZ89, A0A0D2MCV6, A0A0D2P8W0, A0A0D2PAE3, A0A0D2PAJ1, A0A0D2PU38, A0A0D2PZH2, A0A0D2Q515, A0A0D2Q5I4, A0A0D2Q9W8, A0A0D2QEI1, A0A0D2QFZ2, A0A0D2QIH7, A0A0D2QMQ8, A0A0D2QQH7, A0A0D2QRA1, A0A0D2QS13, A0A0D2QSJ1, A0A0D2QX47, A0A0D2R8R7, A0A0D2REI6, A0A0D2RGH5, A0A0D2RKI4, A0A0D2RNG6, A0A0D2RQG4, A0A0D2RVZ2, A0A0D2RXB4, A0A0D2S3I4, A0A0D2S7D3, A0A0D2S8J4, A0A0D2SAN5, A0A0D2SHR1, A0A0D2SIA6, A0A0D2SSA4, A0A0D2ST22, A0A0D2SVZ2, A0A0D2T0A5, A0A0D2T0R6, A0A0D2TBQ5, A0A0D2TDJ0, A0A0D2TKM5, A0A0D2TQT8, A0A0D2U4C5, A0A0D2U6H8, A0A0D2UGU0, A0A0D2UJ00, A0A0D2UVD8, A0A0D2UW05, A0A0D2V4U5, A0A0D2VE82, A0A0D2W0L8 -> Mixed, incl. Cytochrome b6f complex assembly, and CP12 domain
A0A0D2LQL3, A0A0D2LZ89, A0A0D2P8W0, A0A0D2PAE3, A0A0D2PAJ1, A0A0D2PU38, A0A0D2PZH2, A0A0D2Q515, A0A0D2Q5I4, A0A0D2Q9W8, A0A0D2QEI1, A0A0D2QFZ2, A0A0D2QIH7, A0A0D2QMQ8, A0A0D2QQH7, A0A0D2QRA1, A0A0D2QS13, A0A0D2QSJ1, A0A0D2R8R7, A0A0D2REI6, A0A0D2RGH5, A0A0D2RKI4, A0A0D2RQG4, A0A0D2RVZ2, A0A0D2RXB4, A0A0D2S3I4, A0A0D2S7D3, A0A0D2S8J4, A0A0D2SAN5, A0A0D2SHR1, A0A0D2SIA6, A0A0D2SSA4, A0A0D2SVZ2, A0A0D2T0A5, A0A0D2T0R6, A0A0D2TDJ0, A0A0D2TKM5, A0A0D2U4C5, A0A0D2U6H8, A0A0D2UGU0, A0A0D2UJ00, A0A0D2UVD8, A0A0D2V4U5, A0A0D2VE82, A0A0D2W0L8 -> Mixed, incl. Cytochrome b6f complex assembly, and Protein CURVATURE THYLAKOID 1
A0A0D2LQL3, A0A0D2LZ89, A0A0D2PU38, A0A0D2PZH2, A0A0D2Q515, A0A0D2Q5I4, A0A0D2Q9W8, A0A0D2QFZ2, A0A0D2QMQ8, A0A0D2QQH7, A0A0D2QRA1, A0A0D2QS13, A0A0D2QSJ1, A0A0D2R8R7, A0A0D2REI6, A0A0D2RGH5, A0A0D2RKI4, A0A0D2RQG4, A0A0D2RVZ2, A0A0D2S3I4, A0A0D2S7D3, A0A0D2S8J4, A0A0D2SAN5, A0A0D2SHR1, A0A0D2SIA6, A0A0D2SSA4, A0A0D2SVZ2, A0A0D2T0A5, A0A0D2T0R6, A0A0D2TDJ0, A0A0D2U6H8, A0A0D2UGU0, A0A0D2UJ00, A0A0D2UVD8, A0A0D2V4U5, A0A0D2VE82 -> Mixed, incl. Cytochrome b6f complex assembly, and Protein CURVATURE THYLAKOID 1
A0A0D2LQL3, A0A0D2PU38, A0A0D2PZH2, A0A0D2Q515, A0A0D2Q5I4, A0A0D2Q9W8, A0A0D2QFZ2, A0A0D2QMQ8, A0A0D2QQH7, A0A0D2QRA1, A0A0D2QSJ1, A0A0D2R8R7, A0A0D2REI6, A0A0D2RGH5, A0A0D2RKI4, A0A0D2S3I4, A0A0D2S7D3, A0A0D2SAN5, A0A0D2SHR1, A0A0D2SIA6, A0A0D2SSA4, A0A0D2SVZ2, A0A0D2T0A5, A0A0D2TDJ0, A0A0D2U6H8, A0A0D2UGU0, A0A0D2UJ00, A0A0D2UVD8, A0A0D2V4U5, A0A0D2VE82 -> Mixed, incl. Protein CURVATURE THYLAKOID 1, and Protein CHAPERONE-LIKE PROTEIN OF POR1-like
A0A0D2LQL3, A0A0D2PU38, A0A0D2PZH2, A0A0D2Q515, A0A0D2Q5I4, A0A0D2QFZ2, A0A0D2QRA1, A0A0D2R8R7, A0A0D2REI6, A0A0D2RGH5, A0A0D2S3I4, A0A0D2S7D3, A0A0D2SHR1, A0A0D2SSA4, A0A0D2SVZ2, A0A0D2T0A5, A0A0D2TDJ0, A0A0D2UGU0, A0A0D2UJ00, A0A0D2V4U5 -> Mixed, incl. Protein CHAPERONE-LIKE PROTEIN OF POR1-like, and Protein CURVATURE THYLAKOID 1
A0A0D2PZH2, A0A0D2QFZ2, A0A0D2QRA1, A0A0D2R8R7, A0A0D2REI6, A0A0D2S7D3, A0A0D2SHR1, A0A0D2SSA4, A0A0D2SVZ2, A0A0D2UJ00, A0A0D2V4U5 -> Protein CHAPERONE-LIKE PROTEIN OF POR1-like, and Protein CURVATURE THYLAKOID 1
A0A0D2MSZ9, LSM4, LSM8, LSM3, A0A0D2NT35, A0A0D2P698, LSM5, A0A0D2PL19, A0A0D2PTC7, LSM1, A0A0D2Q0A4, A0A0D2QPS0, A0A0D2QWG3, A0A0D2R1K3, LSM1-2, A0A0D2RYM1, A0A0D2S8G1, A0A0D2S960, A0A0D2SDS2, A0A0D2SJG0, LSM1-3, LSM5-2, A0A0D2STW4, A0A0D2SWD0, LSM4-2, A0A0D2TCZ0, LSM1-4, LSM3-2, A0A0D2VK73, A0A0D2VY85 -> mRNA decay by 5 to 3 exoribonuclease
A0A0D2QFZ2, A0A0D2R8R7, A0A0D2S7D3, A0A0D2SHR1, A0A0D2SVZ2 -> Protein CHAPERONE-LIKE PROTEIN OF POR1-like, and Protein of unknown function DUF3531
A0A0D2LQL3, A0A0D2PU38, A0A0D2Q515, A0A0D2RGH5, A0A0D2T0A5, A0A0D2TDJ0 -> CP12 domain, and Nucleoid-associated protein YbaB/EbfC family
LSM4, LSM8, LSM3, A0A0D2P698, LSM5, A0A0D2PL19, LSM1, A0A0D2QWG3, LSM1-2, A0A0D2S8G1, A0A0D2SJG0, LSM5-2, LSM4-2, LSM1-4, LSM3-2 -> U6 snRNP, and Sm-like protein Lsm1
